Urea cycle in Haloferax marinisediminis

Class: Nitrogen metabolism. Proteins placed by automatic annotation (unreviewed entries).

Sub-pathway: L-ornithine and urea from L-arginine
Step 1 of 1: arginase (EC 3.5.3.1). Genes: rocF (GJR98_10240, A0A6G1Z3G7)
  L-arginine + H2O = urea + L-ornithine [RHEA:20569]
